Organism: Candidatus Methylospira mobilis. Proteins placed by automatic annotation (unreviewed entries).

Member: glycerol-3-phosphate dehydrogenase [NAD(P)(+)] (EC 1.1.1.94); glycerol-3-phosphate dehydrogenase (NAD(+)) (EC 1.1.1.8). Genes: gpsA (F6R98_06640, A0A5Q0BEQ0)
  sn-glycerol 3-phosphate + NAD(+) = dihydroxyacetone phosphate + NADH + H(+) [RHEA:11092]
  sn-glycerol 3-phosphate + NADP(+) = dihydroxyacetone phosphate + NADPH + H(+) [RHEA:11096]

Pathway: glycerophospholipid metabolism (membrane lipid metabolism) in Candidatus Methylospira mobilis.
